Organism: Nitrospirillum amazonense. Proteins placed by automatic annotation (unreviewed entries).

Member: acyl phosphate:glycerol-3-phosphate acyltransferase (EC 2.3.1.275). Genes: plsY (FBZ88_13349, A0A560EXQ2), plsY (FBZ90_104125, A0A560HBK4)
  an acyl phosphate + sn-glycerol 3-phosphate = a 1-acyl-sn-glycero-3-phosphate + phosphate [RHEA:34075]
Member: phosphate acyltransferase (EC 2.3.1.274). Genes: plsX (FBZ88_102471, A0A560GAH8), plsX (FBZ90_103364, A0A560HDI8)
  a fatty acyl-[ACP] + phosphate = an acyl phosphate + holo-[ACP] [RHEA:42292]

Pathway: phospholipid metabolism (lipid metabolism) in Nitrospirillum amazonense.
